A KEGG organism pathway
Organism: Paenibacillus larvae (Prokaryotes > Bacteria > Bacilli > Paenibacillus)
Genes are placed on KEGG's reference pathway by orthology. The organism may not use every step.

[Reactions]
* Digalactosylceramide => Galactosylceramide. Digalactosylceramide + H2O <=> Galactosylceramide + D-Galactose (R04019, EC 3.2.1.22). Catalysed by alpha-galactosidase: melA (ERIC2_c11330).
* alpha-D-Galactosyl-(1->4)-beta-D-galactosyl-(1->4)-beta-D-glucosyl-(1<->1)-ceramide => Lactosylceramide. alpha-D-Galactosyl-(1->4)-beta-D-galactosyl-(1->4)-beta-D-glucosyl-(1<->1)-ceramide + H2O <=> D-Galactose + Lactosylceramide (R03618, EC 3.2.1.22). Catalysed by alpha-galactosidase: melA.

The pathway described above: Sphingolipid metabolism - Paenibacillus larvae
KEGG pathway plv00600
Class: Metabolism > Lipid metabolism
